# Peptidoglycan biosynthesis - Arthrobacter jinronghuae
KEGG pathway ajr00550
Organism: Arthrobacter jinronghuae (Prokaryotes > Bacteria > Actinomycetota > Arthrobacter)
Projected from a reference pathway through KEGG orthologs, so not all of it need apply to this organism.
Only part of this genome's gene assignments is listed here.
Class: Metabolism > Glycan biosynthesis and metabolism

Peptidoglycan is a macromolecule made of long aminosugar strands cross-linked by short peptides. It forms the cell wall in bacteria surrounding the cytoplasmic membrane. The glycan strands are typically comprised of repeating N-acetylglucosamine (GlcNAc) and N-acetylmuramic acid (MurNAc) disaccharides. Each MurNAc is linked to a peptide of three to five amino acid residues. Disaccharide subunits are first assembled on the cytoplasmic side of the bacterial membrane on a polyisoprenoid anchor (lipid I and II). Polymerization of disaccharide subunits by transglycosylases and cross-linking of glycan strands by transpeptidases occur on the other side of the membrane. Bacterial cell wall biosynthesis inhibitors form a major class of antibiotics.

## Reactions
UDP-N-acetyl-alpha-D-glucosamine => UDP-N-acetyl-3-(1-carboxyvinyl)-D-glucosamine. Phosphoenolpyruvate + UDP-N-acetyl-alpha-D-glucosamine <=> UDP-N-acetyl-3-(1-carboxyvinyl)-D-glucosamine + Orthophosphate (R00660, EC 2.5.1.7). Catalysed by UDP-N-acetylglucosamine 1-carboxyvinyltransferase: murA (N2K98_11210), murA (N2K98_11670).
UDP-N-acetyl-3-(1-carboxyvinyl)-D-glucosamine => UDP-N-acetylmuramate. UDP-N-acetylmuramate + NAD+ <=> UDP-N-acetyl-3-(1-carboxyvinyl)-D-glucosamine + NADH + H+ (R03191, EC 1.3.1.98). Catalysed by UDP-N-acetylmuramate dehydrogenase: N2K98_13635.
UDP-N-acetylmuramate => UDP-N-acetylmuramoyl-L-alanine. ATP + UDP-N-acetylmuramate + L-Alanine <=> ADP + Orthophosphate + UDP-N-acetylmuramoyl-L-alanine (R03193, EC 6.3.2.8). Catalysed by UDP-N-acetylmuramate--alanine ligase: murC (N2K98_06850).
UDP-N-acetylmuramoyl-L-alanine => UDP-N-acetylmuramoyl-L-alanyl-D-glutamate. ATP + UDP-N-acetylmuramoyl-L-alanine + D-Glutamate <=> ADP + Orthophosphate + UDP-N-acetylmuramoyl-L-alanyl-D-glutamate (R02783, EC 6.3.2.9). Catalysed by UDP-N-acetylmuramoylalanine--D-glutamate ligase: murD (N2K98_06835).
UDP-N-acetylmuramoyl-L-alanyl-gamma-D-glutamyl-L-lysine + D-Alanyl-D-alanine => UDPMurNAc(oyl-L-Ala-D-gamma-Glu-L-Lys-D-Ala-D-Ala). ATP + UDP-N-acetylmuramoyl-L-alanyl-gamma-D-glutamyl-L-lysine + D-Alanyl-D-alanine <=> ADP + Orthophosphate + UDPMurNAc(oyl-L-Ala-D-gamma-Glu-L-Lys-D-Ala-D-Ala) (R04573, EC 6.3.2.10). Catalysed by UDP-N-acetylmuramoyl-tripeptide--D-alanyl-D-alanine ligase: N2K98_06825.
UDPMurNAc(oyl-L-Ala-D-gamma-Glu-L-Lys-D-Ala-D-Ala) + di-trans,poly-cis-Undecaprenyl phosphate => MurAc(oyl-L-Ala-D-gamma-Glu-L-Lys-D-Ala-D-Ala)-diphospho-undecaprenol. UDPMurNAc(oyl-L-Ala-D-gamma-Glu-L-Lys-D-Ala-D-Ala) + di-trans,poly-cis-Undecaprenyl phosphate <=> UMP + MurAc(oyl-L-Ala-D-gamma-Glu-L-Lys-D-Ala-D-Ala)-diphospho-undecaprenol (R05629, EC 2.7.8.13). Catalysed by phospho-N-acetylmuramoyl-pentapeptide-transferase: mraY (N2K98_06830).
MurAc(oyl-L-Ala-D-gamma-Glu-L-Lys-D-Ala-D-Ala)-diphospho-undecaprenol => Undecaprenyl-diphospho-N-acetylmuramoyl-(N-acetylglucosamine)-L-alanyl-gamma-D-glutamyl-L-lysyl-D-alanyl-D-alanine. MurAc(oyl-L-Ala-D-gamma-Glu-L-Lys-D-Ala-D-Ala)-diphospho-undecaprenol + UDP-N-acetyl-alpha-D-glucosamine <=> Undecaprenyl-diphospho-N-acetylmuramoyl-(N-acetylglucosamine)-L-alanyl-gamma-D-glutamyl-L-lysyl-D-alanyl-D-alanine + UDP (R05662, EC 2.4.1.227). Catalysed by UDP-N-acetylglucosamine--N-acetylmuramyl-(pentapeptide) pyrophosphoryl-undecaprenol N-acetylglucosamine transferase: murG (N2K98_06845).
Undecaprenyl-diphospho-N-acetylmuramoyl-(N-acetylglucosamine)-L-alanyl-gamma-D-glutamyl-L-lysyl-D-alanyl-D-alanine => Undecaprenyl-diphospho-N-acetylmuramoyl-(N-acetylglucosamine)-L-alanyl-D-isoglutaminyl-L-lysyl-D-alanyl-D-alanine. ATP + Undecaprenyl-diphospho-N-acetylmuramoyl-(N-acetylglucosamine)-L-alanyl-gamma-D-glutamyl-L-lysyl-D-alanyl-D-alanine + Ammonia <=> ADP + Orthophosphate + Undecaprenyl-diphospho-N-acetylmuramoyl-(N-acetylglucosamine)-L-alanyl-D-isoglutaminyl-L-lysyl-D-alanyl-D-alanine (R05030, EC 6.3.5.13). Catalysed by lipid II isoglutaminyl synthase (glutamine-hydrolysing): N2K98_10030; lipid II isoglutaminyl synthase (glutamine-hydrolysing): N2K98_10025.
UDP-N-acetylmuramoyl-L-alanyl-D-glutamate => UDP-N-acetylmuramoyl-L-alanyl-gamma-D-glutamyl-meso-2,6-diaminopimelate. ATP + UDP-N-acetylmuramoyl-L-alanyl-D-glutamate + meso-2,6-Diaminoheptanedioate <=> ADP + Orthophosphate + UDP-N-acetylmuramoyl-L-alanyl-gamma-D-glutamyl-meso-2,6-diaminopimelate (R02788, EC 6.3.2.13). Catalysed by UDP-N-acetylmuramoyl-L-alanyl-D-glutamate--2,6-diaminopimelate ligase: N2K98_06820.
UDP-N-acetylmuramoyl-L-alanyl-gamma-D-glutamyl-meso-2,6-diaminopimelate + D-Alanyl-D-alanine => UDP-N-acetylmuramoyl-L-alanyl-D-glutamyl-6-carboxy-L-lysyl-D-alanyl-D-alanine. ATP + UDP-N-acetylmuramoyl-L-alanyl-gamma-D-glutamyl-meso-2,6-diaminopimelate + D-Alanyl-D-alanine <=> ADP + Orthophosphate + UDP-N-acetylmuramoyl-L-alanyl-D-glutamyl-6-carboxy-L-lysyl-D-alanyl-D-alanine (R04617, EC 6.3.2.10). Catalysed by UDP-N-acetylmuramoyl-tripeptide--D-alanyl-D-alanine ligase: N2K98_06825.
UDP-N-acetylmuramoyl-L-alanyl-D-glutamyl-6-carboxy-L-lysyl-D-alanyl-D-alanine + di-trans,poly-cis-Undecaprenyl phosphate => Undecaprenyl-diphospho-N-acetylmuramoyl-L-alanyl-D-glutamyl-meso-2,6-diaminopimeloyl-D-alanyl-D-alanine. UDP-N-acetylmuramoyl-L-alanyl-D-glutamyl-6-carboxy-L-lysyl-D-alanyl-D-alanine + di-trans,poly-cis-Undecaprenyl phosphate <=> UMP + Undecaprenyl-diphospho-N-acetylmuramoyl-L-alanyl-D-glutamyl-meso-2,6-diaminopimeloyl-D-alanyl-D-alanine (R05630, EC 2.7.8.13). Catalysed by phospho-N-acetylmuramoyl-pentapeptide-transferase: mraY.
Undecaprenyl-diphospho-N-acetylmuramoyl-L-alanyl-D-glutamyl-meso-2,6-diaminopimeloyl-D-alanyl-D-alanine => Undecaprenyl-diphospho-N-acetylmuramoyl-(N-acetylglucosamine)-L-alanyl-D-glutamyl-meso-2,6-diaminopimeloyl-D-alanyl-D-alanine. Undecaprenyl-diphospho-N-acetylmuramoyl-L-alanyl-D-glutamyl-meso-2,6-diaminopimeloyl-D-alanyl-D-alanine + UDP-N-acetyl-alpha-D-glucosamine <=> Undecaprenyl-diphospho-N-acetylmuramoyl-(N-acetylglucosamine)-L-alanyl-D-glutamyl-meso-2,6-diaminopimeloyl-D-alanyl-D-alanine + UDP (R05032, EC 2.4.1.227). Catalysed by UDP-N-acetylglucosamine--N-acetylmuramyl-(pentapeptide) pyrophosphoryl-undecaprenol N-acetylglucosamine transferase: murG.
UDP-N-acetyl-3-(1-carboxyvinyl)-D-glucosamine => UDP-N-acetylmuramate. UDP-N-acetylmuramate + NADP+ <=> UDP-N-acetyl-3-(1-carboxyvinyl)-D-glucosamine + NADPH + H+ (R03192, EC 1.3.1.98). Catalysed by UDP-N-acetylmuramate dehydrogenase: N2K98_13635.
D-Alanine <=> D-Alanyl-D-alanine. ATP + 2 D-Alanine <=> ADP + Orthophosphate + D-Alanyl-D-alanine (R01150, EC 6.3.2.4). Catalysed by D-alanine-D-alanine ligase: N2K98_11195.
trans,trans-Farnesyl diphosphate => di-trans,poly-cis-Undecaprenyl diphosphate. trans,trans-Farnesyl diphosphate + 8 Isopentenyl diphosphate <=> di-trans,poly-cis-Undecaprenyl diphosphate + 8 Diphosphate (R06447, EC 2.5.1.31). Catalysed by undecaprenyl diphosphate synthase: N2K98_09535.
di-trans,poly-cis-Undecaprenyl diphosphate => di-trans,poly-cis-Undecaprenyl phosphate. di-trans,poly-cis-Undecaprenyl diphosphate + H2O <=> di-trans,poly-cis-Undecaprenyl phosphate + Orthophosphate (R05627, EC 3.6.1.27). Catalysed by undecaprenyl-diphosphatase: N2K98_09235.

## Other genes on the map
N2K98_06815: penicillin-binding protein 2 [K03587; EC 3.4.16.4]
N2K98_00105: FtsW/RodA/SpoVE family cell cycle protein [K03588; EC 2.4.99.28]
dacB (N2K98_00425): D-alanyl-D-alanine carboxypeptidase/D-alanyl-D-alanine-endopeptidase [K07259; EC 3.4.16.4, 3.4.21.-]
N2K98_08225: M15 family metallopeptidase [K07260; EC 3.4.17.14]
N2K98_10325: M15 family metallopeptidase [K07260; EC 3.4.17.14]
